One subsystem of EMBL GEMs Pedobacter steynii DX4, a genome-scale metabolic model of Pedobacter steynii DX4: 12 reactions and 10 genes.
The model file names no subsystems; reactions are grouped by the subsystem or pathway that their identifiers have in BiGG, VMH, KEGG or MetaCyc, so a group may be only a fragment of its pathway.

reaction | equation | compartment | EC | gene rule | PMID
N-Acetylneuraminate pyruvate-lyase | N-Acetyl-D-mannosamine + H2O + Phosphoenolpyruvate => N-Acetylneuraminate + Phosphate | cytosol | 2.5.1.56 | WP_069378604.1 | -
Murein D,D-carboxypeptidase (murein5p3p) (periplasm) | H2O + Two linked disacharide pentapeptide and tripeptide murein units (uncrosslinked, middle of chain) => D-Alanine + Two linked disacharide tetrapeptide and tripeptide murein units (uncrosslinked, middle of chain) | periplasm | 3.4.16.4 | WP_083251969.1 or WP_083251989.1 | -
Murein polymerizing transglycosylase | 2 Undecaprenyl-diphospho-N-acetylmuramoyl-(N-acetylglucosamine)-L-ala-D-glu-meso-2,6-diaminopimeloyl-D-ala-D-ala [cytosol] => 2 H+ [cytosol] + 2 Undecaprenyl diphosphate [cytosol] + Two linked disacharide pentapeptide murein units (uncrosslinked, middle of chain) [periplasm] | several | - | WP_069379159.1 or WP_069379478.1 or WP_069379737.1 or WP_069381549.1 or WP_069382034.1 | -
Murein crosslinking transpeptidase 1A:(A2pm->D-ala) (periplasm) | Two linked disacharide pentapeptide murein units (uncrosslinked, middle of chain) => D-Alanine + Two disacharide linked murein units, pentapeptide crosslinked tetrapeptide (A2pm->D-ala) (middle of chain) | periplasm | - | WP_069382034.1 or WP_083252043.1 | -
Murein D,D-carboxypeptidase (murein5px4p) (periplasm) | H2O + Two disacharide linked murein units, pentapeptide crosslinked tetrapeptide (A2pm->D-ala) (middle of chain) => D-Alanine + Two disacharide linked murein units, tetrapeptide corsslinked tetrapeptide (A2pm->D-ala) (middle of chain) | periplasm | 3.4.16.4 | WP_083251969.1 or WP_083251989.1 | -
Murein crosslinking transpeptidase 1B:(A2pm->A2pm) (periplasm) | Two linked disacharide pentapeptide murein units (uncrosslinked, middle of chain) => D-Alanyl-D-alanine + Two disacharide linked murein units, pentapeptide corsslinked tripeptide (A2pm->A2pm) (middle of chain) | periplasm | - | WP_069382034.1 or WP_083252043.1 | -
Murein L,D-carboxypeptidase (murein5px3p) (periplasm) | H2O + Two disacharide linked murein units, pentapeptide corsslinked tripeptide (A2pm->A2pm) (middle of chain) => D-Alanyl-D-alanine + Two disacharide linked murein units, tripeptide crosslinked tripeptide (A2pm->A2pm) (middle of chain) | periplasm | 3.4.17.13 | - | -
Murein D,D-carboxypeptidase (murein5p5p) (periplasm) | H2O + Two linked disacharide pentapeptide murein units (uncrosslinked, middle of chain) => D-Alanine + Two linked disacharide pentapeptide and tetrapeptide murein units (uncrosslinked, middle of chain) | periplasm | 3.4.16.4 | WP_083251969.1 or WP_083251989.1 | -
Murein D,D-carboxypeptidase (murein5p4p) (periplasm) | H2O + Two linked disacharide pentapeptide and tetrapeptide murein units (uncrosslinked, middle of chain) => D-Alanine + Two linked disacharide tetrapeptide murein units (uncrosslinked, middle of chain) | periplasm | 3.4.16.4 | WP_083251969.1 or WP_083251989.1 | -
Murein polymerizing transglycosylase 2 (three linked units) | Undecaprenyl-diphospho-N-acetylmuramoyl-(N-acetylglucosamine)-L-ala-D-glu-meso-2,6-diaminopimeloyl-D-ala-D-ala [cytosol] + Two linked disacharide pentapeptide murein units (uncrosslinked, middle of chain) [periplasm] => H+ [cytosol] + Undecaprenyl diphosphate [cytosol] + Three linked disacharide pentapeptide murein units (uncrosslinked, middle of chain) [periplasm] | several | - | WP_069378272.1 or WP_069381549.1 or WP_069382034.1 | -
Murein crosslinking transpeptidase 1A:(A2pm->D-ala) (periplasm) | Three linked disacharide pentapeptide murein units (uncrosslinked, middle of chain) => 2 D-Alanine + Three disacharide linked murein units (pentapeptide crosslinked tetrapeptide (A2pm->D-ala) tetrapeptide corsslinked tetrapeptide (A2pm->D-ala)) (middle of chain) | periplasm | - | WP_069382034.1 or WP_083252043.1 | -
Murein D,D-carboxypeptidase (murein5px4px4p) (periplasm) | H2O + Three disacharide linked murein units (pentapeptide crosslinked tetrapeptide (A2pm->D-ala) tetrapeptide corsslinked tetrapeptide (A2pm->D-ala)) (middle of chain) => D-Alanine + Three disacharide linked murein units (tetrapeptide crosslinked tetrapeptide (A2pm->D-ala) & tetrapeptide corsslinked tetrapeptide (A2pm->D-ala)) (middle of chain) | periplasm | 3.4.16.4 | WP_083251969.1 or WP_083251989.1 | -

Subsystem: Murein Biosynthesis